# Protein biosynthesis > organelle machinery > plastidial ribosome > large ribosomal subunit proteome > component psRPL14

Organism: Petunia axillaris
Source: MapMan bin assignment (PLAZA 5.0)

Genes assigned to this bin (1):
- Peaxi162Scf00299g00014

Identifier: 17.7.2.1.12
Parent bin: Protein biosynthesis > organelle machinery > plastidial ribosome > large ribosomal subunit proteome
